Organism: Propionivibrio dicarboxylicus. Proteins placed by automatic annotation (unreviewed entries).

Sub-pathway: L-serine from 3-phospho-D-glycerate
Step 1 of 3: phosphoglycerate dehydrogenase (EC 1.1.1.95); 2-oxoglutarate reductase (EC 1.1.1.399). Genes: SAMN05660652_03798 (A0A1G8M9C5)
  (2R)-3-phosphoglycerate + NAD(+) = 3-phosphooxypyruvate + NADH + H(+) [RHEA:12641]
  (R)-2-hydroxyglutarate + NAD(+) = 2-oxoglutarate + NADH + H(+) [RHEA:49612]
Step 2 of 3: phosphoserine transaminase (EC 2.6.1.52). Genes: serC (SAMN05660652_03797, A0A1G8M9J3)
  O-phospho-L-serine + 2-oxoglutarate = 3-phosphooxypyruvate + L-glutamate [RHEA:14329]
  4-(phosphooxy)-L-threonine + 2-oxoglutarate = (R)-3-hydroxy-2-oxo-4-phosphooxybutanoate + L-glutamate [RHEA:16573]

Pathway: L-serine biosynthesis (amino-acid biosynthesis) in Propionivibrio dicarboxylicus.
